Sucrose metabolism in Enterococcus florum

Class: Glycan biosynthesis. Proteins placed by automatic annotation (unreviewed entries).

Other members. Genes: scrB-1 (NRIC_32660, A0A4P5PB37)
